Target: TMEM243
Organism: Homo sapiens
Evidence: text mining, prediction, high-throughput screens or automatic expansion of pathway diagrams; not curated as such by hand
Identifier: Q9BU79
Protein name: Transmembrane protein 243

Text-mined or predicted regulation:
1. E2F4 (Transcription factor E2F4) regulates transcription of TMEM243 [HTRIdb, PAZAR, DoRothEA confidence D; PMID 17531812]
2. Transcription factors without a cited paper, each regulates transcription of TMEM243: CTCF, ETS1, FOS, HNF4A, STAT1, TFAP2C [PAZAR, DoRothEA confidence D]; EGR1, SPI1 [ENCODE-proximal, PAZAR, DoRothEA confidence D]; NFATC1, NFKB1, PAX5, RELB, TCF7 [ReMap, DoRothEA confidence D]